Terpenoid backbone biosynthesis in Weissella cibaria KACC 11862
Subsystem of AGORA2 Weissella cibaria KACC 11862, a genome-scale metabolic model of Weissella cibaria KACC 11862, version 2.01. It holds 5 reactions and 3 genes.

1. 4-(cytidine 5-diphospho)-2-C-methyl-D-erythritol kinase (CDPMEK), EC 2.7.1.148
   4-(cytidine 5-diphospho)-2-C-methyl-D-erythritol + ATP → 2-phospho-4-(cytidine 5-diphospho)-2-C-methyl-D-erythritol + ADP + H+  (cytosol)
   Genes: g.28337.CDS.977

2. geranylgeranyltranstransferase (GGTT), EC 2.5.1.81
   2-trans,6-trans,10-trans-geranylgeranyl diphosphate(3-) + Isopentenyl diphosphate → all-trans-Pentaprenyl diphosphate + Diphosphate  (cytosol)
   Genes: g.28337.CDS.1606 or g.28337.CDS.798

3. trans-pentaprenyltranstransferase (PPTT), EC 2.5.1.90
   Isopentenyl diphosphate + all-trans-Pentaprenyl diphosphate → all-trans-Hexaprenyl diphosphate + Diphosphate  (cytosol)
   Genes: g.28337.CDS.1606 or g.28337.CDS.798

4. trans-hexaprenyltranstransferase (HEXTT), EC 2.5.1.30
   all-trans-Hexaprenyl diphosphate + Isopentenyl diphosphate → all-trans-Heptaprenyl diphosphate + Diphosphate  (cytosol)
   Genes: g.28337.CDS.1606 or (unknown gene and g.28337.CDS.798)

5. all-trans-Heptaprenyltransferase (HETT), EC 2.5.1.90
   all-trans-Heptaprenyl diphosphate + Isopentenyl diphosphate → all-trans-Octaprenyl diphosphate + Diphosphate  (cytosol)
   Genes: g.28337.CDS.1606

Genes: g.28337.CDS.977, g.28337.CDS.1606, g.28337.CDS.798